Regulon: ONIVA01G04630 targets (part 5 of 7)
Species: Oryza nivara
Database: PlantRegMap
Method: promoter scan with the factor's binding motif, no further support

Genes with the motif in their promoter, continued:
ONIVA06G13010 ONIVA06G13100 ONIVA06G13120 ONIVA06G13150 ONIVA06G13180 ONIVA06G13250 ONIVA06G13300 ONIVA06G13310 ONIVA06G13330 ONIVA06G13350 ONIVA06G13370 ONIVA06G13390 ONIVA06G13460 ONIVA06G13500 ONIVA06G13530 ONIVA06G13560 ONIVA06G13570 ONIVA06G13580 ONIVA06G13630 ONIVA06G13660 ONIVA06G13670 ONIVA06G13700 ONIVA06G13730 ONIVA06G13740 ONIVA06G13760
ONIVA06G13770 ONIVA06G13790 ONIVA06G13840 ONIVA06G13940 ONIVA06G13950 ONIVA06G13960 ONIVA06G13970 ONIVA06G13980 ONIVA06G14110 ONIVA06G14210 ONIVA06G14260 ONIVA06G14290 ONIVA06G14360 ONIVA06G14370 ONIVA06G14380 ONIVA06G14390 ONIVA06G14400 ONIVA06G14460 ONIVA06G14480 ONIVA06G14500 ONIVA06G14550 ONIVA06G14560 ONIVA06G14570 ONIVA06G14580 ONIVA06G14610
ONIVA06G14630 ONIVA06G14660 ONIVA06G14670 ONIVA06G14680 ONIVA06G14710 ONIVA06G14720 ONIVA06G14730 ONIVA06G14740 ONIVA06G14750 ONIVA06G14760 ONIVA06G14800 ONIVA06G14870 ONIVA06G14900 ONIVA06G14920 ONIVA06G14930 ONIVA06G14950 ONIVA06G14970 ONIVA06G14980 ONIVA06G15000 ONIVA06G15020 ONIVA06G15030 ONIVA06G15050 ONIVA06G15060 ONIVA06G15110 ONIVA06G15120
ONIVA06G15150 ONIVA06G15170 ONIVA06G15190 ONIVA06G15250 ONIVA06G15260 ONIVA06G15270 ONIVA06G15280 ONIVA06G15300 ONIVA06G15320 ONIVA06G15330 ONIVA06G15340 ONIVA06G15370 ONIVA06G15400 ONIVA06G15440 ONIVA06G15460 ONIVA06G15470 ONIVA06G15480 ONIVA06G15490 ONIVA06G15520 ONIVA06G15540 ONIVA06G15570 ONIVA06G15690 ONIVA06G15700 ONIVA06G15710 ONIVA06G15820
ONIVA06G15870 ONIVA06G15890 ONIVA06G15900 ONIVA06G15930 ONIVA06G15940 ONIVA06G15970 ONIVA06G15980 ONIVA06G16000 ONIVA06G16020 ONIVA06G16040 ONIVA06G16080 ONIVA06G16150 ONIVA06G16180 ONIVA06G16220 ONIVA06G16240 ONIVA06G16260 ONIVA06G16270 ONIVA06G16280 ONIVA06G16310 ONIVA06G16370 ONIVA06G16410 ONIVA06G16430 ONIVA06G16550 ONIVA06G16580 ONIVA06G16630
ONIVA06G16670 ONIVA06G16690 ONIVA06G16700 ONIVA06G16710 ONIVA06G16720 ONIVA06G16730 ONIVA06G16750 ONIVA06G16790 ONIVA06G16840 ONIVA06G16930 ONIVA06G16940 ONIVA06G17010 ONIVA06G17040 ONIVA06G17050 ONIVA06G17070 ONIVA06G17100 ONIVA06G17110 ONIVA06G17130 ONIVA06G17150 ONIVA06G17170 ONIVA06G17180 ONIVA06G17250 ONIVA06G17260 ONIVA06G17270 ONIVA06G17280
ONIVA06G17330 ONIVA06G17360 ONIVA06G17390 ONIVA06G17410 ONIVA06G17440 ONIVA06G17450 ONIVA06G17490 ONIVA06G17530 ONIVA06G17560 ONIVA06G17570 ONIVA06G17600 ONIVA06G17610 ONIVA06G17640 ONIVA06G17670 ONIVA06G17690 ONIVA06G17730 ONIVA06G17760 ONIVA06G17900 ONIVA06G17930 ONIVA06G17950 ONIVA06G17970 ONIVA06G17990 ONIVA06G18030 ONIVA06G18040 ONIVA06G18110
ONIVA06G18120 ONIVA06G18150 ONIVA06G18180 ONIVA06G18210 ONIVA06G18280 ONIVA06G18300 ONIVA06G18340 ONIVA06G18400 ONIVA06G18410 ONIVA06G18440 ONIVA06G18450 ONIVA06G18460 ONIVA06G18470 ONIVA06G18490 ONIVA06G18520 ONIVA06G18570 ONIVA06G18600 ONIVA06G18610 ONIVA06G18650 ONIVA06G18680 ONIVA06G18760 ONIVA06G18780 ONIVA06G18790 ONIVA06G18800 ONIVA06G18870
ONIVA06G18900 ONIVA06G18910 ONIVA06G18950 ONIVA06G18960 ONIVA06G19000 ONIVA06G19020 ONIVA06G19040 ONIVA06G19090 ONIVA06G19120 ONIVA06G19150 ONIVA06G19160 ONIVA06G19180 ONIVA06G19200 ONIVA06G19210 ONIVA06G19220 ONIVA06G19230 ONIVA06G19250 ONIVA06G19280 ONIVA06G19310 ONIVA06G19320 ONIVA06G19330 ONIVA06G19360 ONIVA06G19380 ONIVA06G19390 ONIVA06G19410
ONIVA06G19440 ONIVA06G19500 ONIVA06G19520 ONIVA06G19540 ONIVA06G19560 ONIVA06G19610 ONIVA06G19620 ONIVA06G19640 ONIVA06G19650 ONIVA06G19670 ONIVA06G19690 ONIVA06G19700 ONIVA06G19720 ONIVA06G19740 ONIVA06G19750 ONIVA06G19780 ONIVA06G19810 ONIVA06G19850 ONIVA06G19870 ONIVA06G19910 ONIVA06G19950 ONIVA06G20010 ONIVA06G20020 ONIVA06G20050 ONIVA06G20130
ONIVA06G20150 ONIVA06G20190 ONIVA06G20210 ONIVA06G20220 ONIVA06G20230 ONIVA06G20270 ONIVA06G20350 ONIVA06G20380 ONIVA06G20390 ONIVA06G20400 ONIVA06G20420 ONIVA06G20480 ONIVA06G20510 ONIVA06G20520 ONIVA06G20530 ONIVA06G20560 ONIVA06G20570 ONIVA06G20630 ONIVA06G20650 ONIVA06G20660 ONIVA06G20680 ONIVA06G20690 ONIVA06G20710 ONIVA06G20730 ONIVA06G20750
ONIVA06G20780 ONIVA06G20790 ONIVA06G20840 ONIVA06G20850 ONIVA06G20910 ONIVA06G20940 ONIVA06G20950 ONIVA06G20990 ONIVA06G21000 ONIVA06G21030 ONIVA06G21040 ONIVA06G21150 ONIVA06G21160 ONIVA06G21210 ONIVA06G21220 ONIVA06G21230 ONIVA06G21240 ONIVA06G21300 ONIVA06G21320 ONIVA06G21360 ONIVA06G21400 ONIVA06G21410 ONIVA06G21420 ONIVA06G21440 ONIVA06G21450
ONIVA06G21460 ONIVA06G21500 ONIVA06G21540 ONIVA06G21550 ONIVA06G21580 ONIVA06G21600 ONIVA06G21620 ONIVA06G21630 ONIVA06G21650 ONIVA06G21660 ONIVA06G21670 ONIVA06G21700 ONIVA06G21710 ONIVA06G21730 ONIVA06G21750 ONIVA06G21760 ONIVA06G21770 ONIVA06G21790 ONIVA06G21860 ONIVA06G21880 ONIVA06G22000 ONIVA06G22010 ONIVA06G22100 ONIVA06G22110 ONIVA06G22140
ONIVA06G22170 ONIVA06G22200 ONIVA06G22210 ONIVA06G22250 ONIVA06G22270 ONIVA06G22280 ONIVA06G22290 ONIVA06G22300 ONIVA06G22310 ONIVA06G22330 ONIVA06G22350 ONIVA06G22360 ONIVA06G22420 ONIVA06G22460 ONIVA06G22480 ONIVA06G22500 ONIVA06G22520 ONIVA06G22530 ONIVA06G22540 ONIVA06G22550 ONIVA06G22600 ONIVA06G22630 ONIVA06G22660 ONIVA06G22700 ONIVA06G22710
ONIVA06G22740 ONIVA06G22750 ONIVA06G22760 ONIVA06G22790 ONIVA06G22800 ONIVA06G22840 ONIVA06G22980 ONIVA06G23000 ONIVA06G23010 ONIVA06G23020 ONIVA06G23040 ONIVA06G23050 ONIVA06G23060 ONIVA06G23170 ONIVA06G23180 ONIVA06G23190 ONIVA06G23220 ONIVA06G23260 ONIVA06G23270 ONIVA06G23300 ONIVA06G23360 ONIVA06G23390 ONIVA06G23440 ONIVA06G23460 ONIVA06G23480
ONIVA06G23500 ONIVA06G23550 ONIVA06G23650 ONIVA06G23680 ONIVA06G23700 ONIVA06G23720 ONIVA06G23740 ONIVA06G23800 ONIVA06G23830 ONIVA06G23840 ONIVA06G23860 ONIVA06G23880 ONIVA06G23900 ONIVA06G23910 ONIVA06G23920 ONIVA06G23950 ONIVA06G23960 ONIVA06G23970 ONIVA06G23980 ONIVA06G23990 ONIVA06G24030 ONIVA06G24070 ONIVA06G24090 ONIVA06G24100 ONIVA06G24120
ONIVA06G24140 ONIVA06G24200 ONIVA06G24210 ONIVA06G24250 ONIVA06G24260 ONIVA06G24310 ONIVA06G24330 ONIVA06G24360 ONIVA06G24370 ONIVA06G24380 ONIVA06G24460 ONIVA06G24470 ONIVA06G24480 ONIVA06G24490 ONIVA06G24500 ONIVA06G24540 ONIVA06G24550 ONIVA06G24650 ONIVA06G24660 ONIVA06G24680 ONIVA06G24700 ONIVA06G24710 ONIVA06G24730 ONIVA06G24740 ONIVA06G24750
ONIVA06G24760 ONIVA06G24790 ONIVA06G24800 ONIVA06G24810 ONIVA06G24820 ONIVA06G24840 ONIVA06G24880 ONIVA06G24900 ONIVA06G24960 ONIVA06G24970 ONIVA06G24980 ONIVA06G25000 ONIVA06G25010 ONIVA06G25040 ONIVA06G25050 ONIVA06G25090 ONIVA06G25100 ONIVA06G25110 ONIVA06G25140 ONIVA06G25150 ONIVA06G25170 ONIVA06G25190 ONIVA06G25210 ONIVA06G25220 ONIVA06G25250
ONIVA06G25260 ONIVA06G25280 ONIVA06G25290 ONIVA06G25320 ONIVA06G25380 ONIVA06G25390 ONIVA06G25400 ONIVA06G25410 ONIVA06G25430 ONIVA06G25450 ONIVA06G25480 ONIVA06G25500 ONIVA06G25510 ONIVA06G25550 ONIVA06G25580 ONIVA06G25590 ONIVA06G25620 ONIVA06G25630 ONIVA06G25650 ONIVA06G25660 ONIVA06G25680 ONIVA06G25700 ONIVA06G25710 ONIVA06G25720 ONIVA06G25730
ONIVA06G25790 ONIVA06G25830 ONIVA06G25850 ONIVA06G25860 ONIVA06G25870 ONIVA06G25880 ONIVA06G25890 ONIVA06G25900 ONIVA06G25910 ONIVA06G25920 ONIVA06G25930 ONIVA06G25940 ONIVA06G25950 ONIVA06G25960 ONIVA06G25980 ONIVA06G25990 ONIVA06G26010 ONIVA06G26040 ONIVA06G26050 ONIVA06G26080 ONIVA06G26100 ONIVA06G26130 ONIVA06G26140 ONIVA06G26150 ONIVA06G26180
ONIVA06G26210 ONIVA06G26230 ONIVA06G26270 ONIVA06G26310 ONIVA06G26360 ONIVA06G26370 ONIVA06G26430 ONIVA06G26440 ONIVA06G26450 ONIVA06G26480 ONIVA06G26530 ONIVA06G26540 ONIVA06G26610 ONIVA06G26620 ONIVA06G26630 ONIVA06G26640 ONIVA06G26650 ONIVA06G26660 ONIVA06G26680 ONIVA06G26750 ONIVA06G26770 ONIVA06G26780 ONIVA06G26790 ONIVA06G26800 ONIVA06G26820
ONIVA06G26830 ONIVA06G26840 ONIVA06G26910 ONIVA06G26920 ONIVA06G26950 ONIVA06G26960 ONIVA06G26970 ONIVA06G26990 ONIVA06G27080 ONIVA06G27090 ONIVA06G27100 ONIVA06G27140 ONIVA06G27170 ONIVA06G27180 ONIVA06G27190 ONIVA06G27200 ONIVA06G27250 ONIVA06G27260 ONIVA06G27270 ONIVA06G27410 ONIVA06G27460 ONIVA06G27480 ONIVA06G27490 ONIVA06G27500 ONIVA06G27530
ONIVA06G27550 ONIVA06G27570 ONIVA06G27590 ONIVA06G27620 ONIVA06G27630 ONIVA06G27640 ONIVA06G27650 ONIVA06G27690 ONIVA06G27710 ONIVA06G27820 ONIVA06G27830 ONIVA06G27900 ONIVA06G27910 ONIVA06G27930 ONIVA06G27940 ONIVA06G27950 ONIVA06G27960 ONIVA06G27990 ONIVA06G28000 ONIVA06G28010 ONIVA06G28020 ONIVA06G28030 ONIVA06G28040 ONIVA06G28050 ONIVA06G28070
ONIVA06G28080 ONIVA06G28110 ONIVA06G28140 ONIVA06G28170 ONIVA06G28190 ONIVA06G28230 ONIVA06G28240 ONIVA06G28250 ONIVA06G28260 ONIVA06G28290 ONIVA06G28300 ONIVA06G28320 ONIVA06G28330 ONIVA06G28350 ONIVA06G28360 ONIVA06G28370 ONIVA06G28390 ONIVA06G28410 ONIVA06G28500 ONIVA06G28510 ONIVA06G28520 ONIVA06G28530 ONIVA06G28540 ONIVA06G28550 ONIVA06G28570
ONIVA06G28580 ONIVA06G28600 ONIVA06G28620 ONIVA06G28630 ONIVA06G28640 ONIVA06G28660 ONIVA06G28670 ONIVA06G28700 ONIVA06G28720 ONIVA06G28750 ONIVA06G28760 ONIVA06G28770 ONIVA06G28780 ONIVA06G28810 ONIVA06G28820 ONIVA06G28830 ONIVA06G28860 ONIVA06G28870 ONIVA06G28880 ONIVA06G28910 ONIVA06G28920 ONIVA06G28930 ONIVA06G28940 ONIVA06G28960 ONIVA06G28970
ONIVA06G29010 ONIVA06G29020 ONIVA06G29110 ONIVA06G29210 ONIVA06G29220 ONIVA06G29230 ONIVA06G29250 ONIVA06G29270 ONIVA06G29300 ONIVA06G29320 ONIVA06G29350 ONIVA06G29360 ONIVA06G29390 ONIVA06G29400 ONIVA06G29420 ONIVA06G29450 ONIVA06G29490 ONIVA06G29500 ONIVA06G29510 ONIVA06G29540 ONIVA06G29560 ONIVA06G29570 ONIVA06G29580 ONIVA06G29590 ONIVA06G29620
ONIVA06G29630 ONIVA06G29660 ONIVA06G29710 ONIVA06G29720 ONIVA06G29730 ONIVA06G29740 ONIVA06G29760 ONIVA06G29770 ONIVA06G29790 ONIVA06G29800 ONIVA06G29820 ONIVA06G29850 ONIVA06G29870 ONIVA06G29890 ONIVA06G29910 ONIVA06G29930 ONIVA06G29960 ONIVA06G29990 ONIVA06G30000 ONIVA06G30010 ONIVA06G30040 ONIVA06G30050 ONIVA06G30070 ONIVA06G30100 ONIVA06G30130
ONIVA06G30150 ONIVA06G30230 ONIVA06G30240 ONIVA06G30280 ONIVA06G30370 ONIVA06G30470 ONIVA06G30480 ONIVA06G30500 ONIVA06G30520 ONIVA06G30540 ONIVA06G30560 ONIVA06G30590 ONIVA06G30630 ONIVA06G30690 ONIVA06G30730 ONIVA06G30760 ONIVA06G30770 ONIVA06G30780 ONIVA06G30790 ONIVA06G30830 ONIVA06G30850 ONIVA06G30870 ONIVA06G30880 ONIVA06G30910 ONIVA06G30930
ONIVA06G30960 ONIVA06G31010 ONIVA06G31020 ONIVA06G31090 ONIVA06G31100 ONIVA06G31120 ONIVA06G31130 ONIVA06G31180 ONIVA06G31190 ONIVA06G31210 ONIVA06G31220 ONIVA06G31290 ONIVA06G31320 ONIVA06G31380 ONIVA06G31400 ONIVA06G31450 ONIVA06G31460 ONIVA06G31490 ONIVA06G31500 ONIVA06G31510 ONIVA06G31520 ONIVA06G31540 ONIVA07G00020 ONIVA07G00040 ONIVA07G00070
ONIVA07G00130 ONIVA07G00140 ONIVA07G00150 ONIVA07G00240 ONIVA07G00260 ONIVA07G00270 ONIVA07G00280 ONIVA07G00290 ONIVA07G00350 ONIVA07G00380 ONIVA07G00390 ONIVA07G00400 ONIVA07G00460 ONIVA07G00470 ONIVA07G00480 ONIVA07G00490 ONIVA07G00520 ONIVA07G00530 ONIVA07G00540 ONIVA07G00550 ONIVA07G00580 ONIVA07G00590 ONIVA07G00600 ONIVA07G00610 ONIVA07G00620
ONIVA07G00630 ONIVA07G00640 ONIVA07G00650 ONIVA07G00660 ONIVA07G00690 ONIVA07G00710 ONIVA07G00720 ONIVA07G00760 ONIVA07G00870 ONIVA07G00920 ONIVA07G00950 ONIVA07G00960 ONIVA07G00980 ONIVA07G00990 ONIVA07G01040 ONIVA07G01050 ONIVA07G01100 ONIVA07G01130 ONIVA07G01160 ONIVA07G01170 ONIVA07G01180 ONIVA07G01300 ONIVA07G01330 ONIVA07G01340 ONIVA07G01360
ONIVA07G01400 ONIVA07G01410 ONIVA07G01450 ONIVA07G01470 ONIVA07G01490 ONIVA07G01500 ONIVA07G01570 ONIVA07G01620 ONIVA07G01640 ONIVA07G01660 ONIVA07G01670 ONIVA07G01680 ONIVA07G01690 ONIVA07G01700 ONIVA07G01710 ONIVA07G01750 ONIVA07G01760 ONIVA07G01810 ONIVA07G01820 ONIVA07G01870 ONIVA07G01880 ONIVA07G01900 ONIVA07G01910 ONIVA07G01930 ONIVA07G01950
ONIVA07G02000 ONIVA07G02040 ONIVA07G02090 ONIVA07G02110 ONIVA07G02130 ONIVA07G02140 ONIVA07G02190 ONIVA07G02200 ONIVA07G02210 ONIVA07G02220 ONIVA07G02230 ONIVA07G02240 ONIVA07G02260 ONIVA07G02290 ONIVA07G02300 ONIVA07G02330 ONIVA07G02340 ONIVA07G02360 ONIVA07G02380 ONIVA07G02390 ONIVA07G02420 ONIVA07G02430 ONIVA07G02470 ONIVA07G02480 ONIVA07G02490
ONIVA07G02510 ONIVA07G02560 ONIVA07G02570 ONIVA07G02580 ONIVA07G02630 ONIVA07G02640 ONIVA07G02660 ONIVA07G02670 ONIVA07G02720 ONIVA07G02730 ONIVA07G02740 ONIVA07G02780 ONIVA07G02800 ONIVA07G02810 ONIVA07G02860 ONIVA07G02880 ONIVA07G02890 ONIVA07G02920 ONIVA07G02990 ONIVA07G03000 ONIVA07G03090 ONIVA07G03100 ONIVA07G03120 ONIVA07G03140 ONIVA07G03150
ONIVA07G03160 ONIVA07G03170 ONIVA07G03180 ONIVA07G03190 ONIVA07G03200 ONIVA07G03210 ONIVA07G03260 ONIVA07G03280 ONIVA07G03310 ONIVA07G03320 ONIVA07G03340 ONIVA07G03350 ONIVA07G03360 ONIVA07G03380 ONIVA07G03410 ONIVA07G03430 ONIVA07G03460 ONIVA07G03500 ONIVA07G03520 ONIVA07G03560 ONIVA07G03600 ONIVA07G03650 ONIVA07G03670 ONIVA07G03680 ONIVA07G03730
ONIVA07G03740 ONIVA07G03750 ONIVA07G03760 ONIVA07G03770 ONIVA07G03780 ONIVA07G03800 ONIVA07G03820 ONIVA07G03850 ONIVA07G03900 ONIVA07G03910 ONIVA07G03950 ONIVA07G03960 ONIVA07G03990 ONIVA07G04000 ONIVA07G04010 ONIVA07G04020 ONIVA07G04040 ONIVA07G04060 ONIVA07G04100 ONIVA07G04110 ONIVA07G04140 ONIVA07G04190 ONIVA07G04200 ONIVA07G04220 ONIVA07G04230
ONIVA07G04240 ONIVA07G04310 ONIVA07G04320 ONIVA07G04360 ONIVA07G04490 ONIVA07G04500 ONIVA07G04530 ONIVA07G04540 ONIVA07G04550 ONIVA07G04650 ONIVA07G04680 ONIVA07G04700 ONIVA07G04740 ONIVA07G04760 ONIVA07G04770 ONIVA07G04780 ONIVA07G04810 ONIVA07G04850 ONIVA07G04870 ONIVA07G04890 ONIVA07G04910 ONIVA07G04920 ONIVA07G04930 ONIVA07G04950 ONIVA07G05020
ONIVA07G05030 ONIVA07G05050 ONIVA07G05070 ONIVA07G05080 ONIVA07G05090 ONIVA07G05110 ONIVA07G05130 ONIVA07G05140 ONIVA07G05200 ONIVA07G05210 ONIVA07G05230 ONIVA07G05320 ONIVA07G05350 ONIVA07G05380 ONIVA07G05390 ONIVA07G05410 ONIVA07G05430 ONIVA07G05450 ONIVA07G05470 ONIVA07G05480 ONIVA07G05520 ONIVA07G05530 ONIVA07G05560 ONIVA07G05570 ONIVA07G05600
ONIVA07G05630 ONIVA07G05650 ONIVA07G05660 ONIVA07G05680 ONIVA07G05690 ONIVA07G05710 ONIVA07G05720 ONIVA07G05750 ONIVA07G05760 ONIVA07G05780 ONIVA07G05810 ONIVA07G05880 ONIVA07G05930 ONIVA07G05940 ONIVA07G05960 ONIVA07G05970 ONIVA07G06000 ONIVA07G06010 ONIVA07G06030 ONIVA07G06120 ONIVA07G06150 ONIVA07G06270 ONIVA07G06280 ONIVA07G06310 ONIVA07G06320
ONIVA07G06380 ONIVA07G06390 ONIVA07G06400 ONIVA07G06410 ONIVA07G06430 ONIVA07G06460 ONIVA07G06480 ONIVA07G06490 ONIVA07G06500 ONIVA07G06510 ONIVA07G06540 ONIVA07G06560 ONIVA07G06570 ONIVA07G06620 ONIVA07G06630 ONIVA07G06660 ONIVA07G06670 ONIVA07G06690 ONIVA07G06720 ONIVA07G06760 ONIVA07G06770 ONIVA07G06780 ONIVA07G06790 ONIVA07G06810 ONIVA07G06860
ONIVA07G06900 ONIVA07G06910 ONIVA07G06920 ONIVA07G06950 ONIVA07G06970 ONIVA07G06980 ONIVA07G07120 ONIVA07G07130 ONIVA07G07150 ONIVA07G07160 ONIVA07G07180 ONIVA07G07190 ONIVA07G07220 ONIVA07G07230 ONIVA07G07240 ONIVA07G07260 ONIVA07G07270 ONIVA07G07280 ONIVA07G07290 ONIVA07G07320 ONIVA07G07340 ONIVA07G07350 ONIVA07G07380 ONIVA07G07390 ONIVA07G07400
ONIVA07G07410 ONIVA07G07420 ONIVA07G07480 ONIVA07G07490 ONIVA07G07530 ONIVA07G07560 ONIVA07G07590 ONIVA07G07650 ONIVA07G07660 ONIVA07G07710 ONIVA07G07730 ONIVA07G07740 ONIVA07G07770 ONIVA07G07810 ONIVA07G07840 ONIVA07G07850 ONIVA07G07860 ONIVA07G07890 ONIVA07G07960 ONIVA07G07970 ONIVA07G07980 ONIVA07G07990 ONIVA07G08000 ONIVA07G08050 ONIVA07G08120
ONIVA07G08150 ONIVA07G08160 ONIVA07G08170 ONIVA07G08200 ONIVA07G08220 ONIVA07G08260 ONIVA07G08290 ONIVA07G08300 ONIVA07G08370 ONIVA07G08390 ONIVA07G08400 ONIVA07G08410 ONIVA07G08420 ONIVA07G08510 ONIVA07G08520 ONIVA07G08540 ONIVA07G08560 ONIVA07G08610 ONIVA07G08620 ONIVA07G08640 ONIVA07G08690 ONIVA07G08740 ONIVA07G08750 ONIVA07G08780 ONIVA07G08870
ONIVA07G08950 ONIVA07G09020 ONIVA07G09050 ONIVA07G09100 ONIVA07G09110 ONIVA07G09150 ONIVA07G09180 ONIVA07G09190 ONIVA07G09220 ONIVA07G09250 ONIVA07G09260 ONIVA07G09270 ONIVA07G09290 ONIVA07G09330 ONIVA07G09340 ONIVA07G09360 ONIVA07G09370 ONIVA07G09380 ONIVA07G09400 ONIVA07G09420 ONIVA07G09430 ONIVA07G09480 ONIVA07G09500 ONIVA07G09510 ONIVA07G09530
ONIVA07G09570 ONIVA07G09600 ONIVA07G09620 ONIVA07G09810 ONIVA07G09820 ONIVA07G09880 ONIVA07G09930 ONIVA07G09940 ONIVA07G09970 ONIVA07G09980 ONIVA07G10000 ONIVA07G10020 ONIVA07G10050 ONIVA07G10060 ONIVA07G10070 ONIVA07G10090 ONIVA07G10150 ONIVA07G10170 ONIVA07G10190 ONIVA07G10200 ONIVA07G10220 ONIVA07G10230 ONIVA07G10240 ONIVA07G10250 ONIVA07G10260
ONIVA07G10270 ONIVA07G10320 ONIVA07G10360 ONIVA07G10370 ONIVA07G10400 ONIVA07G10560 ONIVA07G10570 ONIVA07G10590 ONIVA07G10740 ONIVA07G10750 ONIVA07G10760 ONIVA07G10770 ONIVA07G10800 ONIVA07G10810 ONIVA07G10840 ONIVA07G10870 ONIVA07G10880 ONIVA07G10920 ONIVA07G10990 ONIVA07G11010 ONIVA07G11020 ONIVA07G11030 ONIVA07G11120 ONIVA07G11140 ONIVA07G11150
ONIVA07G11160 ONIVA07G11180 ONIVA07G11200 ONIVA07G11260 ONIVA07G11290 ONIVA07G11310 ONIVA07G11340 ONIVA07G11420 ONIVA07G11440 ONIVA07G11470 ONIVA07G11490 ONIVA07G11500 ONIVA07G11540 ONIVA07G11610 ONIVA07G11620 ONIVA07G11700 ONIVA07G11780 ONIVA07G11800 ONIVA07G11840 ONIVA07G11850 ONIVA07G11870 ONIVA07G11880 ONIVA07G11890 ONIVA07G11910 ONIVA07G11920
ONIVA07G11940 ONIVA07G11950 ONIVA07G11960 ONIVA07G11980 ONIVA07G11990 ONIVA07G12000 ONIVA07G12010 ONIVA07G12020 ONIVA07G12050 ONIVA07G12080 ONIVA07G12100 ONIVA07G12110 ONIVA07G12120 ONIVA07G12140 ONIVA07G12170 ONIVA07G12230 ONIVA07G12270 ONIVA07G12290 ONIVA07G12310 ONIVA07G12370 ONIVA07G12390 ONIVA07G12400 ONIVA07G12450 ONIVA07G12460 ONIVA07G12490
ONIVA07G12520 ONIVA07G12600 ONIVA07G12610 ONIVA07G12630 ONIVA07G12640 ONIVA07G12700 ONIVA07G12710 ONIVA07G12760 ONIVA07G12780 ONIVA07G12820 ONIVA07G12950 ONIVA07G12990 ONIVA07G13030 ONIVA07G13040 ONIVA07G13050 ONIVA07G13070 ONIVA07G13110 ONIVA07G13140 ONIVA07G13150 ONIVA07G13210 ONIVA07G13240 ONIVA07G13290 ONIVA07G13310 ONIVA07G13320 ONIVA07G13330
ONIVA07G13350 ONIVA07G13370 ONIVA07G13470 ONIVA07G13570 ONIVA07G13580 ONIVA07G13590 ONIVA07G13600 ONIVA07G13620 ONIVA07G13650 ONIVA07G13670 ONIVA07G13680 ONIVA07G13730 ONIVA07G13760 ONIVA07G13800 ONIVA07G13810 ONIVA07G13860 ONIVA07G13870 ONIVA07G13880 ONIVA07G13890 ONIVA07G13900 ONIVA07G13920 ONIVA07G13930 ONIVA07G13960 ONIVA07G14030 ONIVA07G14110
ONIVA07G14160 ONIVA07G14170 ONIVA07G14210 ONIVA07G14220 ONIVA07G14300 ONIVA07G14310 ONIVA07G14320 ONIVA07G14340 ONIVA07G14350 ONIVA07G14370 ONIVA07G14380 ONIVA07G14400 ONIVA07G14410 ONIVA07G14430 ONIVA07G14470 ONIVA07G14480 ONIVA07G14510 ONIVA07G14520 ONIVA07G14530 ONIVA07G14550 ONIVA07G14590 ONIVA07G14610 ONIVA07G14640 ONIVA07G14650 ONIVA07G14690
ONIVA07G14710 ONIVA07G14720 ONIVA07G14730 ONIVA07G14750 ONIVA07G14810 ONIVA07G14820 ONIVA07G14880 ONIVA07G14910 ONIVA07G14980 ONIVA07G14990 ONIVA07G15110 ONIVA07G15140 ONIVA07G15150 ONIVA07G15160 ONIVA07G15170 ONIVA07G15180 ONIVA07G15190 ONIVA07G15210 ONIVA07G15220 ONIVA07G15230 ONIVA07G15280 ONIVA07G15350 ONIVA07G15390 ONIVA07G15400 ONIVA07G15410
ONIVA07G15430 ONIVA07G15440 ONIVA07G15450 ONIVA07G15460 ONIVA07G15480 ONIVA07G15490 ONIVA07G15500 ONIVA07G15530 ONIVA07G15570 ONIVA07G15580 ONIVA07G15610 ONIVA07G15620 ONIVA07G15630 ONIVA07G15640 ONIVA07G15690 ONIVA07G15780 ONIVA07G15810 ONIVA07G15840 ONIVA07G15850 ONIVA07G15880 ONIVA07G15890 ONIVA07G15900 ONIVA07G15910 ONIVA07G15930 ONIVA07G15940
ONIVA07G15990 ONIVA07G16030 ONIVA07G16050 ONIVA07G16060 ONIVA07G16120 ONIVA07G16130 ONIVA07G16170 ONIVA07G16220 ONIVA07G16230 ONIVA07G16240 ONIVA07G16260 ONIVA07G16280 ONIVA07G16290 ONIVA07G16300 ONIVA07G16310 ONIVA07G16320 ONIVA07G16330 ONIVA07G16340 ONIVA07G16350 ONIVA07G16360 ONIVA07G16380 ONIVA07G16400 ONIVA07G16420 ONIVA07G16450 ONIVA07G16470
ONIVA07G16480 ONIVA07G16490 ONIVA07G16510 ONIVA07G16520 ONIVA07G16530 ONIVA07G16540 ONIVA07G16560 ONIVA07G16640 ONIVA07G16650 ONIVA07G16670 ONIVA07G16680 ONIVA07G16700 ONIVA07G16720 ONIVA07G16730 ONIVA07G16750 ONIVA07G16770 ONIVA07G16800 ONIVA07G16830 ONIVA07G16850 ONIVA07G16860 ONIVA07G16890 ONIVA07G16910 ONIVA07G16930 ONIVA07G16950 ONIVA07G16960
ONIVA07G16980 ONIVA07G16990 ONIVA07G17020 ONIVA07G17030 ONIVA07G17040 ONIVA07G17060 ONIVA07G17110 ONIVA07G17170 ONIVA07G17210 ONIVA07G17230 ONIVA07G17280 ONIVA07G17300 ONIVA07G17320 ONIVA07G17340 ONIVA07G17350 ONIVA07G17360 ONIVA07G17370 ONIVA07G17380 ONIVA07G17400 ONIVA07G17420 ONIVA07G17450 ONIVA07G17490 ONIVA07G17510 ONIVA07G17520 ONIVA07G17540
ONIVA07G17550 ONIVA07G17560 ONIVA07G17580 ONIVA07G17640 ONIVA07G17650 ONIVA07G17670 ONIVA07G17680 ONIVA07G17690 ONIVA07G17800 ONIVA07G17810 ONIVA07G17830 ONIVA07G17860 ONIVA07G17880 ONIVA07G17900 ONIVA07G17910 ONIVA07G17920 ONIVA07G17940 ONIVA07G17970 ONIVA07G17980 ONIVA07G17990 ONIVA07G18090 ONIVA07G18100 ONIVA07G18130 ONIVA07G18140 ONIVA07G18150
ONIVA07G18180 ONIVA07G18190 ONIVA07G18200 ONIVA07G18230 ONIVA07G18300 ONIVA07G18330 ONIVA07G18350 ONIVA07G18370 ONIVA07G18390 ONIVA07G18410 ONIVA07G18450 ONIVA07G18460 ONIVA07G18470 ONIVA07G18500 ONIVA07G18510 ONIVA07G18520 ONIVA07G18550 ONIVA07G18580 ONIVA07G18630 ONIVA07G18640 ONIVA07G18650 ONIVA07G18660 ONIVA07G18670 ONIVA07G18700 ONIVA07G18720
ONIVA07G18730 ONIVA07G18750 ONIVA07G18760 ONIVA07G18780 ONIVA07G18790 ONIVA07G18810 ONIVA07G18820 ONIVA07G18830 ONIVA07G18850 ONIVA07G18860 ONIVA07G18890 ONIVA07G18920 ONIVA07G18970 ONIVA07G18980 ONIVA07G18990 ONIVA07G19000 ONIVA07G19010 ONIVA07G19020 ONIVA07G19030 ONIVA07G19040 ONIVA07G19060 ONIVA07G19080 ONIVA07G19090 ONIVA07G19100 ONIVA07G19120
ONIVA07G19150 ONIVA07G19160 ONIVA07G19200 ONIVA07G19230 ONIVA07G19260 ONIVA07G19300 ONIVA07G19320 ONIVA07G19360 ONIVA07G19370 ONIVA07G19380 ONIVA07G19420 ONIVA07G19440 ONIVA07G19450 ONIVA07G19460 ONIVA07G19490 ONIVA07G19500 ONIVA07G19520 ONIVA07G19530 ONIVA07G19550 ONIVA07G19560 ONIVA07G19580 ONIVA07G19590 ONIVA07G19610 ONIVA07G19620 ONIVA07G19630
ONIVA07G19640 ONIVA07G19670 ONIVA07G19720 ONIVA07G19790 ONIVA07G19840 ONIVA07G19850 ONIVA07G19860 ONIVA07G19920 ONIVA07G19930 ONIVA07G19960 ONIVA07G19980 ONIVA07G19990 ONIVA07G20000 ONIVA07G20010 ONIVA07G20040 ONIVA07G20050 ONIVA07G20060 ONIVA07G20070 ONIVA07G20100 ONIVA07G20110 ONIVA07G20140 ONIVA07G20160 ONIVA07G20180 ONIVA07G20210 ONIVA07G20220
ONIVA07G20230 ONIVA07G20240 ONIVA07G20260 ONIVA07G20270 ONIVA07G20280 ONIVA07G20290 ONIVA07G20320 ONIVA07G20330 ONIVA07G20350 ONIVA07G20370 ONIVA07G20380 ONIVA07G20390 ONIVA07G20440 ONIVA07G20450 ONIVA07G20470 ONIVA07G20480 ONIVA07G20490 ONIVA07G20530 ONIVA07G20550 ONIVA07G20580 ONIVA07G20660 ONIVA07G20670 ONIVA07G20680 ONIVA07G20720 ONIVA07G20740
ONIVA07G20770 ONIVA07G20790 ONIVA07G20810 ONIVA07G20830 ONIVA07G20900 ONIVA07G20920 ONIVA07G20930 ONIVA07G20950 ONIVA07G20960 ONIVA07G21050 ONIVA07G21060 ONIVA07G21070 ONIVA07G21090 ONIVA07G21120 ONIVA07G21130 ONIVA07G21140 ONIVA07G21190 ONIVA07G21220 ONIVA07G21290 ONIVA07G21300 ONIVA07G21320 ONIVA07G21370 ONIVA07G21390 ONIVA07G21400 ONIVA07G21410
ONIVA07G21420 ONIVA07G21430 ONIVA07G21440 ONIVA07G21450 ONIVA07G21470 ONIVA07G21590 ONIVA07G21600 ONIVA07G21610 ONIVA07G21630 ONIVA07G21640 ONIVA07G21670 ONIVA07G21680 ONIVA07G21690 ONIVA07G21700 ONIVA07G21710 ONIVA07G21720 ONIVA07G21730 ONIVA07G21740 ONIVA07G21750 ONIVA07G21760 ONIVA07G21780 ONIVA07G21850 ONIVA07G21860 ONIVA07G21880 ONIVA07G21890
ONIVA07G21920 ONIVA07G21960 ONIVA07G21980 ONIVA07G21990 ONIVA07G22010 ONIVA07G22050 ONIVA07G22060 ONIVA07G22070 ONIVA07G22090 ONIVA07G22110 ONIVA07G22120 ONIVA07G22130 ONIVA07G22140 ONIVA07G22150 ONIVA07G22160 ONIVA07G22190 ONIVA07G22220 ONIVA07G22230 ONIVA07G22240 ONIVA07G22250 ONIVA07G22260 ONIVA07G22300 ONIVA07G22340 ONIVA07G22390 ONIVA07G22400
ONIVA07G22410 ONIVA07G22430 ONIVA07G22450 ONIVA07G22480 ONIVA07G22490 ONIVA07G22500 ONIVA07G22540 ONIVA07G22550 ONIVA07G22560 ONIVA07G22570 ONIVA07G22590 ONIVA07G22620 ONIVA07G22630 ONIVA07G22650 ONIVA07G22680 ONIVA07G22750 ONIVA07G22770 ONIVA07G22790 ONIVA07G22800 ONIVA07G22820 ONIVA07G22830 ONIVA07G22870 ONIVA07G22880 ONIVA07G22890 ONIVA07G22910
ONIVA07G22940 ONIVA07G22950 ONIVA07G22990 ONIVA07G23050 ONIVA07G23060 ONIVA07G23070 ONIVA07G23080 ONIVA07G23110 ONIVA07G23160 ONIVA07G23180 ONIVA07G23190 ONIVA07G23230 ONIVA07G23250 ONIVA07G23260 ONIVA07G23290 ONIVA07G23320 ONIVA07G23340 ONIVA07G23350 ONIVA07G23360 ONIVA07G23370 ONIVA07G23400 ONIVA07G23460 ONIVA07G23470 ONIVA07G23530 ONIVA07G23540
ONIVA07G23550 ONIVA07G23580 ONIVA07G23600 ONIVA07G23610 ONIVA07G23620 ONIVA07G23630 ONIVA07G23690 ONIVA07G23710 ONIVA07G23730 ONIVA07G23740 ONIVA07G23760 ONIVA07G23780 ONIVA07G23810 ONIVA07G23830 ONIVA07G23850 ONIVA07G23860 ONIVA07G23900 ONIVA07G23930 ONIVA07G23940 ONIVA07G23960 ONIVA07G23970 ONIVA07G23980 ONIVA07G24000 ONIVA07G24010 ONIVA07G24020
ONIVA07G24040 ONIVA07G24070 ONIVA07G24080 ONIVA07G24120 ONIVA07G24160 ONIVA07G24170 ONIVA07G24200 ONIVA07G24250 ONIVA07G24330 ONIVA07G24350 ONIVA07G24460 ONIVA07G24470 ONIVA07G24480 ONIVA07G24490 ONIVA07G24520 ONIVA07G24540 ONIVA07G24550 ONIVA07G24600 ONIVA07G24610 ONIVA07G24640 ONIVA07G24660 ONIVA07G24670 ONIVA07G24680 ONIVA07G24690 ONIVA07G24700
ONIVA07G24720 ONIVA07G24730 ONIVA07G24750 ONIVA07G24760 ONIVA07G24780 ONIVA07G24820 ONIVA07G24850 ONIVA07G24860 ONIVA07G24870 ONIVA07G24880 ONIVA07G24890 ONIVA07G24910 ONIVA07G24930 ONIVA07G24940 ONIVA07G24950 ONIVA07G24970 ONIVA07G25000 ONIVA07G25010 ONIVA07G25020 ONIVA07G25060 ONIVA07G25200 ONIVA07G25220 ONIVA07G25230 ONIVA07G25250 ONIVA07G25270
ONIVA07G25360 ONIVA07G25380 ONIVA07G25400 ONIVA07G25430 ONIVA07G25440 ONIVA07G25460 ONIVA07G25470 ONIVA07G25490 ONIVA07G25510 ONIVA07G25540 ONIVA07G25570 ONIVA07G25680 ONIVA07G25740 ONIVA07G25770 ONIVA07G25780 ONIVA07G25840 ONIVA07G25910 ONIVA07G25940 ONIVA07G25960 ONIVA07G25990 ONIVA07G26000 ONIVA07G26030 ONIVA07G26090 ONIVA07G26110 ONIVA07G26120
ONIVA07G26130 ONIVA07G26140 ONIVA07G26170 ONIVA07G26180 ONIVA07G26200 ONIVA07G26330 ONIVA07G26340 ONIVA07G26370 ONIVA07G26400 ONIVA07G26420 ONIVA07G26440 ONIVA07G26460 ONIVA07G26570 ONIVA07G26580 ONIVA07G26620 ONIVA07G26650 ONIVA07G26660 ONIVA07G26680 ONIVA07G26690 ONIVA07G26710 ONIVA07G26750 ONIVA07G26770 ONIVA07G26810 ONIVA07G26830 ONIVA07G26910
ONIVA07G26940 ONIVA07G26960 ONIVA07G26970 ONIVA07G26990 ONIVA07G27000 ONIVA07G27010 ONIVA07G27020 ONIVA07G27030 ONIVA07G27040 ONIVA07G27050 ONIVA07G27110 ONIVA07G27120 ONIVA07G27200 ONIVA07G27270 ONIVA07G27320 ONIVA08G00020 ONIVA08G00050 ONIVA08G00070 ONIVA08G00090 ONIVA08G00100 ONIVA08G00110 ONIVA08G00120 ONIVA08G00160 ONIVA08G00180 ONIVA08G00200
ONIVA08G00230 ONIVA08G00270 ONIVA08G00290 ONIVA08G00360 ONIVA08G00430 ONIVA08G00510 ONIVA08G00520 ONIVA08G00530 ONIVA08G00540 ONIVA08G00550 ONIVA08G00590 ONIVA08G00650 ONIVA08G00690 ONIVA08G00710 ONIVA08G00730 ONIVA08G00750 ONIVA08G00760 ONIVA08G00770 ONIVA08G00840 ONIVA08G00870 ONIVA08G00890 ONIVA08G00940 ONIVA08G00950 ONIVA08G00980 ONIVA08G01000
ONIVA08G01020 ONIVA08G01030 ONIVA08G01050 ONIVA08G01080 ONIVA08G01160 ONIVA08G01170 ONIVA08G01180 ONIVA08G01200 ONIVA08G01210 ONIVA08G01220 ONIVA08G01230 ONIVA08G01280 ONIVA08G01290 ONIVA08G01320 ONIVA08G01330 ONIVA08G01350 ONIVA08G01410 ONIVA08G01420 ONIVA08G01480 ONIVA08G01490 ONIVA08G01510 ONIVA08G01520 ONIVA08G01540 ONIVA08G01550 ONIVA08G01570
ONIVA08G01580 ONIVA08G01600 ONIVA08G01610 ONIVA08G01620 ONIVA08G01630 ONIVA08G01640 ONIVA08G01650 ONIVA08G01660 ONIVA08G01670 ONIVA08G01690 ONIVA08G01710 ONIVA08G01720 ONIVA08G01730 ONIVA08G01740 ONIVA08G01750 ONIVA08G01770 ONIVA08G01790 ONIVA08G01820 ONIVA08G01850 ONIVA08G01900 ONIVA08G01910 ONIVA08G01930 ONIVA08G01940 ONIVA08G01950 ONIVA08G01990
ONIVA08G02000 ONIVA08G02010 ONIVA08G02020 ONIVA08G02040 ONIVA08G02050 ONIVA08G02070 ONIVA08G02080 ONIVA08G02090 ONIVA08G02110 ONIVA08G02200 ONIVA08G02230 ONIVA08G02240 ONIVA08G02300 ONIVA08G02310 ONIVA08G02360 ONIVA08G02410 ONIVA08G02420 ONIVA08G02430 ONIVA08G02440 ONIVA08G02450 ONIVA08G02460 ONIVA08G02520 ONIVA08G02550 ONIVA08G02600 ONIVA08G02610
ONIVA08G02630 ONIVA08G02680 ONIVA08G02690 ONIVA08G02730 ONIVA08G02740 ONIVA08G02750 ONIVA08G02770 ONIVA08G02780 ONIVA08G02790 ONIVA08G02800 ONIVA08G02890 ONIVA08G02920 ONIVA08G02930 ONIVA08G02950 ONIVA08G02960 ONIVA08G02970 ONIVA08G03020 ONIVA08G03070 ONIVA08G03120 ONIVA08G03140 ONIVA08G03150 ONIVA08G03160 ONIVA08G03180 ONIVA08G03210 ONIVA08G03230
ONIVA08G03240 ONIVA08G03250 ONIVA08G03260 ONIVA08G03270 ONIVA08G03280 ONIVA08G03310 ONIVA08G03340 ONIVA08G03350 ONIVA08G03370 ONIVA08G03390 ONIVA08G03410 ONIVA08G03430 ONIVA08G03440 ONIVA08G03460 ONIVA08G03500 ONIVA08G03510 ONIVA08G03520 ONIVA08G03530 ONIVA08G03550 ONIVA08G03560 ONIVA08G03590 ONIVA08G03600 ONIVA08G03610 ONIVA08G03640 ONIVA08G03650
ONIVA08G03670 ONIVA08G03680 ONIVA08G03700 ONIVA08G03730 ONIVA08G03770 ONIVA08G03780 ONIVA08G03800 ONIVA08G03860 ONIVA08G03870 ONIVA08G03910 ONIVA08G03920 ONIVA08G03940 ONIVA08G03950 ONIVA08G03980 ONIVA08G03990 ONIVA08G04000 ONIVA08G04010 ONIVA08G04020 ONIVA08G04030 ONIVA08G04040 ONIVA08G04060 ONIVA08G04070 ONIVA08G04110 ONIVA08G04150 ONIVA08G04160
ONIVA08G04200 ONIVA08G04210 ONIVA08G04220 ONIVA08G04270 ONIVA08G04320 ONIVA08G04340 ONIVA08G04350 ONIVA08G04360 ONIVA08G04390 ONIVA08G04400 ONIVA08G04420 ONIVA08G04450 ONIVA08G04470 ONIVA08G04500 ONIVA08G04520 ONIVA08G04530 ONIVA08G04560 ONIVA08G04590 ONIVA08G04610 ONIVA08G04640 ONIVA08G04650 ONIVA08G04670 ONIVA08G04760 ONIVA08G04810 ONIVA08G04900
ONIVA08G04940 ONIVA08G05030 ONIVA08G05060 ONIVA08G05070 ONIVA08G05100 ONIVA08G05170 ONIVA08G05200 ONIVA08G05210 ONIVA08G05230 ONIVA08G05240 ONIVA08G05260 ONIVA08G05360 ONIVA08G05390 ONIVA08G05400 ONIVA08G05410 ONIVA08G05440 ONIVA08G05650 ONIVA08G05660 ONIVA08G05670 ONIVA08G05740 ONIVA08G05750 ONIVA08G05780 ONIVA08G05790 ONIVA08G05800 ONIVA08G05820
ONIVA08G05840 ONIVA08G05880 ONIVA08G05940 ONIVA08G05970 ONIVA08G06020 ONIVA08G06030 ONIVA08G06100 ONIVA08G06130 ONIVA08G06170 ONIVA08G06230 ONIVA08G06260 ONIVA08G06320 ONIVA08G06360 ONIVA08G06370 ONIVA08G06410 ONIVA08G06440 ONIVA08G06450 ONIVA08G06470 ONIVA08G06480 ONIVA08G06490 ONIVA08G06500 ONIVA08G06510 ONIVA08G06530 ONIVA08G06540 ONIVA08G06550
ONIVA08G06560 ONIVA08G06620 ONIVA08G06630 ONIVA08G06640 ONIVA08G06660 ONIVA08G06690 ONIVA08G06710 ONIVA08G06720 ONIVA08G06730 ONIVA08G06810 ONIVA08G06840 ONIVA08G06870 ONIVA08G06880 ONIVA08G06960 ONIVA08G06990 ONIVA08G07010 ONIVA08G07030 ONIVA08G07040 ONIVA08G07060 ONIVA08G07120 ONIVA08G07140 ONIVA08G07160 ONIVA08G07170 ONIVA08G07220 ONIVA08G07240
